N(7)-methylguanine-tRNA biosynthesis in Ferrimonas sediminicola

Class: tRNA modification. Proteins placed by automatic annotation (unreviewed entries).

Member: tRNA (guanine(46)-N(7))-methyltransferase (EC 2.1.1.33). Genes: trmB (FCL40_11400, A0A4U1BCM6)
  guanosine(46) in tRNA + S-adenosyl-L-methionine = N(7)-methylguanosine(46) in tRNA + S-adenosyl-L-homocysteine [RHEA:42708]
